Bacterial secretion system - Rhizobium binxianense
KEGG pathway rbin03070
Organism: Rhizobium binxianense (Prokaryotes > Bacteria > Alphaproteobacteria > Rhizobium)
Derived from the reference map by orthology, which does not show that the pathway is active here.
Class: Environmental Information Processing > Membrane transport

[Genes]
- secD (PO860_01465): (GenBank) protein translocase subunit SecD [K12257]
- secDF (PO860_07520): (GenBank) protein translocase subunit SecDF [K12257]
- secE (PO860_06550): (GenBank) preprotein translocase subunit SecE [K03073]
- secG (PO860_09360): (GenBank) preprotein translocase subunit SecG [K03075]
- secY (PO860_06720): (GenBank) preprotein translocase subunit SecY [K03076]
- yajC (PO860_07515): (GenBank) preprotein translocase subunit YajC [K03210]
- yidC (PO860_00405): (GenBank) membrane protein insertase YidC [K03217]
- secA (PO860_18380): (GenBank) preprotein translocase subunit SecA [K03070; EC 7.4.2.8]
- ftsY (PO860_19345): (GenBank) signal recognition particle-docking protein FtsY [K03110]
- secB (PO860_20300): (GenBank) protein-export chaperone SecB [K03071]
- ffh (PO860_19365): (GenBank) signal recognition particle protein [K03106; EC 3.6.5.4]
- PO860_07475: twin-arginine translocase TatA/TatE family subunit [K03116]
- tatB (PO860_07480): (GenBank) Sec-independent protein translocase protein TatB [K03117]
- tatC (PO860_07485): (GenBank) twin-arginine translocase subunit TatC [K03118]
